Pathway: IgSF CAM signaling - Glarea lozoyensis
KEGG pathway glz04517
Organism: Glarea lozoyensis (Eukaryotes > Fungi > Ascomycetes > Leotiomycetes)
Projected from a reference pathway through KEGG orthologs, so not all of it need apply to this organism.

Interactions and regulation (reference wiring, genes placed by orthology)
  Key: -> activation, -| inhibition, => induced expression, =| repressed expression, --- binding, -+- dissociation, ..> indirect effect, -/- lost interaction, ... state change.
  GLAREA_01410 [PAK1] -> GLAREA_09946 [CDC42]; GLAREA_08152 [RAC1]
  GLAREA_03167 [ARF6] -> GLAREA_08152 [RAC1]
  GLAREA_02581 [WASL] -> GLAREA_07327 [ARPC5] group (GLAREA_07327 [ARPC5], GLAREA_01915 [ARPC4], GLAREA_03946 [ARPC3], GLAREA_11208 [ARPC1A_B], GLAREA_01540 [ACTR3], GLAREA_10346 [ACTR2], GLAREA_00754 [ARPC2]) (indirect effect)

Genes
  GLAREA_05608: Tubulin nucleotide-binding protein [K07374]
  GLAREA_05717: Tubulin nucleotide-binding protein [K07374]
  GLAREA_00075: Tubulin nucleotide-binding protein [K07375]
  GLAREA_03664: DLC [K10418]
  GLAREA_05297: P-loop containing nucleoside triphosphate hydrolase [K04513]
  GLAREA_01410: Protein kinase-like (PK-like) [K04409; EC 2.7.11.1]
  GLAREA_09946: P-loop containing nucleoside triphosphate hydrolase [K04393]
  GLAREA_08152: P-loop containing nucleoside triphosphate hydrolase [K04392]
  GLAREA_07120: Protein kinase-like (PK-like) [K03083; EC 2.7.11.26]
  GLAREA_02581: PH [K23612]
  GLAREA_05134: P-loop containing nucleoside triphosphate hydrolase [K10352]
  GLAREA_03167: P-loop containing nucleoside triphosphate hydrolase [K07941]
  GLAREA_10346: Actin-like ATPase [K17260]
  GLAREA_01540: Actin-like ATPase [K18584]
  GLAREA_11208: WD40 repeat-like protein [K05757]
  GLAREA_00754: Arp2/3 complex subunit [K05758]
  GLAREA_03946: Arp2/3 complex 21 kDa subunit ARPC3 [K05756]
  GLAREA_01915: Arp2/3 complex subunit [K05755]
  GLAREA_07327: Arp2/3 complex 16 kDa subunit ARPC5 [K05754]
  GLAREA_02843: Protein kinase-like (PK-like) [K02677; EC 2.7.11.13]
